Coenzyme metabolism > tetrapyrrol biosynthesis > heme biosynthesis and modification
Petunia axillaris, MapMan bin assignment (PLAZA 5.0)

Identifier: 7.12.5
Parent bin: Coenzyme metabolism > tetrapyrrol biosynthesis
Child terms with annotated genes: Coenzyme metabolism > tetrapyrrol biosynthesis > heme biosynthesis and modification > ferrochelatase (2); Coenzyme metabolism > tetrapyrrol biosynthesis > heme biosynthesis and modification > heme oxygenase (2); Coenzyme metabolism > tetrapyrrol biosynthesis > heme biosynthesis and modification > phytochromobilin synthase (1)

Coenzyme metabolism > tetrapyrrol biosynthesis > heme biosynthesis and modification > ferrochelatase (2):
Peaxi162Scf00136g00620, Peaxi162Scf00090g00207

Coenzyme metabolism > tetrapyrrol biosynthesis > heme biosynthesis and modification > heme oxygenase (2):
Peaxi162Scf00528g00820, Peaxi162Scf01269g00015

Coenzyme metabolism > tetrapyrrol biosynthesis > heme biosynthesis and modification > phytochromobilin synthase (1):
Peaxi162Scf00050g01211
